Vitamin B6 metabolism in Staphylococcus cohnii hu 01
Subsystem of AGORA2 Staphylococcus cohnii hu 01, a genome-scale metabolic model of Staphylococcus cohnii hu 01, version 2.01. It holds 7 reactions and 6 genes.

- D-Erythrose 4-phosphate + Water + Nicotinamide adenine dinucleotide <-> 4-Phospho-D-erythronate + 2 proton + Nicotinamide adenine dinucleotide - reduced in the cytosol. Erythrose 4-phosphate dehydrogenase (EC 1.2.1.72), encoded by g.213837.CDS.932. MetaNetX MNXR1822.
- Glyceraldehyde 3-phosphate + L-glutamine + D-ribulose 5-phosphate(2-) -> L-glutamate + 3 Water + proton + hydrogenphosphate + Pyridoxal 5-phosphate in the cytosol. Pyridoxine biosynthesis glutamine amidotransferase (EC 2.4.2.-), encoded by g.213837.CDS.1364 or g.213837.CDS.1005. MetaNetX MNXR79873.
- L-glutamate + 2-Oxo-3-hydroxy-4-phosphobutanoate <-> 2-Oxoglutarate + O-Phospho-4-hydroxy-L-threonine in the cytosol. O-Phospho-4-hydroxy-L-threonine:2-oxoglutarate aminotransferase (EC 2.6.1.52), encoded by g.213837.CDS.547. MetaNetX MNXR32039.
- Water + O-Phospho-4-hydroxy-L-threonine -> 4-Hydroxy-L-threonine + hydrogenphosphate in the cytosol. 4-Hydroxy-L-threonine synthase (EC 4.2.3.1), encoded by g.213837.CDS.5094. MetaNetX MNXR239.
- ATP + Pyridoxamine -> ADP + proton + Pyridoxamine 5-phosphate in the cytosol. Pyridoxamine Kinase (EC 2.7.1.35), encoded by g.213837.CDS.5299. Rhea 25107; KEGG R02493; MetaNetX MNXR103357.
- ATP + Pyridoxal -> ADP + proton + Pyridoxal 5-phosphate in the cytosol. Pyridoxal Kinase (EC 2.7.1.35), encoded by g.213837.CDS.5299. Rhea 10227; KEGG R00174; MetaNetX MNXR103361.
- ATP + Pyridoxine -> ADP + proton + Pyridoxine 5-phosphate in the cytosol. Pyridoxine Kinase (EC 2.7.1.35), encoded by g.213837.CDS.5299. Rhea 25111; KEGG R01909; MetaNetX MNXR103362.